Anaplerotic Reactions in Bacillus bataviensis LMG 21833
Subsystem of EMBL GEMs Bacillus bataviensis LMG 21833, a genome-scale metabolic model of Bacillus bataviensis LMG 21833. It holds 6 reactions and 7 genes.
The model file names no subsystems; reactions are grouped by the subsystem or pathway that their identifiers have in BiGG, VMH, KEGG or MetaCyc, so a group may be only a fragment of its pathway.

- Isocitrate -> Glyoxylate + Succinate in the cytosol. Isocitrate lyase (EC 4.1.3.1), encoded by WP_007083219.1.
- Acetyl-CoA + Glyoxylate + H2O -> Coenzyme A + H+ + L-Malate in the cytosol. Malate synthase (EC 2.3.3.9), encoded by WP_007083220.1.
- L-Malate + Nicotinamide adenine dinucleotide phosphate -> CO2 + Nicotinamide adenine dinucleotide phosphate - reduced + Pyruvate in the cytosol. Malic enzyme (NADP) (EC 1.1.1.40), encoded by WP_007087392.1.
- H2O + Diphosphate -> H+ + 2 Phosphate in the cytosol. Inorganic diphosphatase (EC 3.6.1.1), encoded by WP_007086770.1 or WP_007087398.1.
- CO2 + H2O + Phosphoenolpyruvate -> H+ + Oxaloacetate + Phosphate in the cytosol. Phosphoenolpyruvate carboxylase (EC 4.1.1.31), encoded by WP_007085415.1.
- ATP + Oxaloacetate -> ADP + CO2 + Phosphoenolpyruvate in the cytosol. Phosphoenolpyruvate carboxykinase (EC 4.1.1.49), encoded by WP_007086513.1.

Genes: WP_007083219.1, WP_007083220.1, WP_007087392.1, WP_007086770.1, WP_007087398.1, WP_007085415.1, WP_007086513.1